Toluene degradation in Senegalia massiliensis
Subsystem of 1720316.4 (emmamglass/ProbioticsAndWomensHealth), a genome-scale metabolic model of Senegalia massiliensis. It holds 4 reactions and 2 genes.
The model file names no subsystems; reactions are grouped by the subsystem or pathway that their identifiers have in BiGG, VMH, KEGG or MetaCyc, so a group may be only a fragment of its pathway.
The model names genes by KEGG entries, such as pdx:Psed_0821. These are probably homologs, not this organism's own genes.

reaction | equation | compartment | EC | gene rule | PMID
4-Methylmuconolactone lyase (decyclizing) | 4-Methylmuconolactone -> H+ + 3-Methyl-cis,cis-muconate | cytosol | 5.5.1.1, 5.5.1.7 | pdx:Psed_0821 | -
muconate cycloisomerase | 3-Methyl-cis,cis-muconate + H+ <-> 3-Methylmuconolactone | cytosol | 5.5.1.1 | pdx:Psed_0821 | -
Toluene,NADPH:oxogen oxidoreductase (2-hydroxylating) | Toluol + NADPH + O2 + H+ -> o-Cresol + H2O + NADP | cytosol | 1.14.13.7 | agu:AS4_16410 | -
o-Cresol,NADPH:oxogen oxidoreductase (2-hydroxylating) | NADPH + O2 + H+ + o-Cresol -> 3-Methylcatechol + H2O + NADP | cytosol | 1.14.13.7 | agu:AS4_16410 | -

Genes: pdx:Psed_0821, agu:AS4_16410